Pathway: Histidine metabolism - Paenibacillus macerans
KEGG pathway pmae00340
Organism: Paenibacillus macerans (Prokaryotes > Bacteria > Bacilli > Paenibacillus)
Projected from a reference pathway through KEGG orthologs, so not all of it need apply to this organism.
Only part of this genome's gene assignments is listed here.
Class: Metabolism > Amino acid metabolism

Histidine biosynthesis, PRPP => histidine (module M00026, complete in this genome):
1. 5-Phospho-alpha-D-ribose 1-diphosphate <=> 1-(5-Phospho-D-ribosyl)-ATP. 1-(5-Phospho-D-ribosyl)-ATP + Diphosphate <=> ATP + 5-Phospho-alpha-D-ribose 1-diphosphate (R01071, EC 2.4.2.17). Catalysed by ATP phosphoribosyltransferase: hisG (LMZ02_06325).
2. 1-(5-Phospho-D-ribosyl)-ATP => Phosphoribosyl-AMP. 1-(5-Phospho-D-ribosyl)-ATP + H2O <=> Phosphoribosyl-AMP + Diphosphate (R04035, EC 3.6.1.31). Catalysed by phosphoribosyl-AMP cyclohydrolase / phosphoribosyl-ATP pyrophosphohydrolase: hisI (LMZ02_06355).
3. Phosphoribosyl-AMP => 5-(5-Phospho-D-ribosylaminoformimino)-1-(5-phosphoribosyl)-imidazole-4-carboxamide. Phosphoribosyl-AMP + H2O <=> 5-(5-Phospho-D-ribosylaminoformimino)-1-(5-phosphoribosyl)-imidazole-4-carboxamide (R04037, EC 3.5.4.19). Catalysed by phosphoribosyl-AMP cyclohydrolase / phosphoribosyl-ATP pyrophosphohydrolase: hisI.
4. 5-(5-Phospho-D-ribosylaminoformimino)-1-(5-phosphoribosyl)-imidazole-4-carboxamide <=> N-(5'-Phospho-D-1'-ribulosylformimino)-5-amino-1-(5''-phospho-D-ribosyl)-4-imidazolecarboxamide (R04640, EC 5.3.1.16). Catalysed by phosphoribosylformimino-5-aminoimidazole carboxamide ribotide isomerase: hisA (LMZ02_06345).
5. N-(5'-Phospho-D-1'-ribulosylformimino)-5-amino-1-(5''-phospho-D-ribosyl)-4-imidazolecarboxamide => D-erythro-1-(Imidazol-4-yl)glycerol 3-phosphate. N-(5'-Phospho-D-1'-ribulosylformimino)-5-amino-1-(5''-phospho-D-ribosyl)-4-imidazolecarboxamide + L-Glutamine <=> D-erythro-1-(Imidazol-4-yl)glycerol 3-phosphate + 1-(5'-Phosphoribosyl)-5-amino-4-imidazolecarboxamide + L-Glutamate (R04558, EC 4.3.2.10). Catalysed by imidazole glycerol-phosphate synthase subunit HisF: hisF (LMZ02_06350); imidazole glycerol-phosphate synthase subunit HisH: hisH (LMZ02_06340).
6. D-erythro-1-(Imidazol-4-yl)glycerol 3-phosphate => 3-(Imidazol-4-yl)-2-oxopropyl phosphate. D-erythro-1-(Imidazol-4-yl)glycerol 3-phosphate <=> 3-(Imidazol-4-yl)-2-oxopropyl phosphate + H2O (R03457, EC 4.2.1.19). Catalysed by imidazoleglycerol-phosphate dehydratase: hisB (LMZ02_06335).
7. 3-(Imidazol-4-yl)-2-oxopropyl phosphate <=> L-Histidinol phosphate. L-Histidinol phosphate + 2-Oxoglutarate <=> 3-(Imidazol-4-yl)-2-oxopropyl phosphate + L-Glutamate (R03243, EC 2.6.1.9). Catalysed by histidinol-phosphate aminotransferase: hisC (LMZ02_24530).
8. L-Histidinol phosphate => L-Histidinol. Reaction R03013.
9. L-Histidinol => L-Histidinal. L-Histidinol + NAD+ <=> L-Histidinal + NADH + H+ (R03012, EC 1.1.1.23). Catalysed by histidinol dehydrogenase: hisD (LMZ02_06330).
10. L-Histidinal => L-Histidine. L-Histidinal + H2O + NAD+ <=> L-Histidine + NADH + H+ (R01163, EC 1.1.1.23). Catalysed by histidinol dehydrogenase: hisD.

Modules complete in this genome:
  Histidine biosynthesis, PRPP => histidine (M00026)
